EMBL GEMs Paracoccus aminophilus JCM 7686: Pentose and glucuronate interconversions
Organism: Paracoccus aminophilus JCM 7686
3 reactions and 2 genes.
The model file names no subsystems; reactions are grouped by the subsystem or pathway that their identifiers have in BiGG, VMH, KEGG or MetaCyc, so a group may be only a fragment of its pathway.

reaction | equation | compartment | EC | gene rule | PMID
Ribitol transport in via proton symporter | H+ [extracellular space] + Ribitol [extracellular space] => H+ [cytosol] + Ribitol [cytosol] | several | - | - | -
Ribitol dehydrogenase | NAD+ + Ribitol <=> H+ + NADH + D-Ribulose | cytosol | 1.1.1.56 | WP_020953059.1 | -
RBK Dr | ATP + D-Ribulose => ADP + H+ + D-Ribulose 5-phosphate | cytosol | 2.7.1.16, 2.7.1.47 | WP_020953058.1 | -

Genes: WP_020953058.1, WP_020953059.1